NAD(+) biosynthesis in Kaistella carnis

Class: Cofactor biosynthesis. Proteins placed by automatic annotation (unreviewed entries).

Sub-pathway: iminoaspartate from L-aspartate (oxidase route)
Step 1 of 1: L-aspartate oxidase (EC 1.4.3.16). Genes: nadB (EIB73_09300, A0A3G8XT02)
  L-aspartate + O2 = iminosuccinate + H2O2 [RHEA:25876]

Sub-pathway: nicotinate D-ribonucleotide from nicotinate
Step 1 of 1: nicotinate phosphoribosyltransferase (EC 6.3.4.21). Genes: pncB (EIB73_08650, A0A3G8XX05)
  5-phospho-alpha-D-ribose 1-diphosphate + nicotinate + ATP + H2O = nicotinate beta-D-ribonucleotide + ADP + phosphate + diphosphate [RHEA:36163]

Sub-pathway: quinolinate from iminoaspartate
Step 1 of 1: quinolinate synthase (EC 2.5.1.72). Genes: nadA (EIB73_13330, A0A3G8XV43)
  iminosuccinate + dihydroxyacetone phosphate = quinolinate + phosphate + 2 H2O + H(+) [RHEA:25888]

Sub-pathway: nicotinate D-ribonucleotide from quinolinate
Step 1 of 1: nicotinate-nucleotide diphosphorylase (carboxylating) (EC 2.4.2.19). Genes: nadC (EIB73_09305, A0A3G8XIQ0)
  nicotinate beta-D-ribonucleotide + CO2 + diphosphate = quinolinate + 5-phospho-alpha-D-ribose 1-diphosphate + 2 H(+) [RHEA:12733]

Sub-pathway: deamido-NAD(+) from nicotinate D-ribonucleotide
Step 1 of 1: nicotinate-nucleotide adenylyltransferase (EC 2.7.7.18). Genes: nadD (EIB73_12745, A0A3G8XKE9)
  nicotinate beta-D-ribonucleotide + ATP + H(+) = deamido-NAD(+) + diphosphate [RHEA:22860]

Sub-pathway: NAD(+) from deamido-NAD(+) (ammonia route)
Step 1 of 1: NAD(+) synthase (EC 6.3.1.5). Genes: nadE (EIB73_06745, A0A3G8XHQ5)
  deamido-NAD(+) + NH4(+) + ATP = AMP + diphosphate + NAD(+) + H(+) [RHEA:21188]
